# RNA processing > mRNA silencing > miRNA pathway > RNA-induced silencing complex (RISC) assembly and export > regulatory protein (SUO)

Organism: Physcomitrium patens
Source: MapMan bin assignment (MapMan store resource 542)

Genes assigned to this bin (2):
- pp3c11_22570v3.1
- pp3c7_2900v3.1

Identifier: 16.5.2.2.7
Parent bin: RNA processing > mRNA silencing > miRNA pathway > RNA-induced silencing complex (RISC) assembly and export
